Enzyme classification > EC_1 oxidoreductases > EC_1.14 oxidoreductase acting on paired donor with incorporation or reduction of molecular oxygen
Elaeis guineensis, MapMan bin assignment (PLAZA 5.0)

Identifier: 50.1.13
Parent bin: Enzyme classification > EC_1 oxidoreductases

Genes assigned to this bin (63):
p5.00_sc00001_p0951, p5.00_sc00002_p0192, p5.00_sc00002_p0385, p5.00_sc00002_p0386, p5.00_sc00002_p0387, p5.00_sc00002_p0388, p5.00_sc00003_p0311, p5.00_sc00004_p0104, p5.00_sc00005_p0158, p5.00_sc00005_p0160, p5.00_sc00007_p0099, p5.00_sc00008_p0297, p5.00_sc00008_p0329, p5.00_sc00008_p0331, p5.00_sc00010_p0020, p5.00_sc00011_p0083, p5.00_sc00013_p0030, p5.00_sc00014_p0068, p5.00_sc00016_p0123, p5.00_sc00027_p0091, p5.00_sc00027_p0093, p5.00_sc00027_p0094, p5.00_sc00032_p0062, p5.00_sc00034_p0192, p5.00_sc00040_p0019,
p5.00_sc00040_p0022, p5.00_sc00049_p0130, p5.00_sc00049_p0132, p5.00_sc00049_p0133, p5.00_sc00049_p0135, p5.00_sc00053_p0037, p5.00_sc00083_p0058, p5.00_sc00083_p0059, p5.00_sc00083_p0094, p5.00_sc00085_p0044, p5.00_sc00092_p0055, p5.00_sc00105_p0022, p5.00_sc00121_p0036, p5.00_sc00123_p0026, p5.00_sc00134_p0038, p5.00_sc00197_p0032, p5.00_sc00197_p0036, p5.00_sc00241_p0010, p5.00_sc00257_p0004, p5.00_sc00257_p0005, p5.00_sc00257_p0006, p5.00_sc00257_p0007, p5.00_sc00281_p0009, p5.00_sc00313_p0004, p5.00_sc00318_p0002,
p5.00_sc00324_p0005, p5.00_sc00324_p0006, p5.00_sc00385_p0002, p5.00_sc00425_p0002, p5.00_sc00820_p0002, p5.00_sc00845_p0002, p5.00_sc01263_p0002, p5.00_sc03204_p0001, p5.00_sc03338_p0002, p5.00_sc08809_p0001, p5.00_sc10892_p0001, p5.00_sc11192_p0001, p5.00_sc22638_p0001
